Lipopolysaccharide biosynthesis in Siculibacillus lacustris

Class: Bacterial outer membrane biogenesis. Proteins placed by automatic annotation (unreviewed entries).

Member: 3-deoxy-8-phosphooctulonate synthase (EC 2.5.1.55). Genes: kdsA (EYW49_12840, A0A4Q9VQ17)
  D-arabinose 5-phosphate + phosphoenolpyruvate + H2O = 3-deoxy-alpha-D-manno-2-octulosonate-8-phosphate + phosphate [RHEA:14053]
